L-lysine biosynthesis via DAP pathway in Sulfuricurvum kujiense DSM 16994

Class: Amino-acid biosynthesis. Proteins placed by automatic annotation (unreviewed entries).

Sub-pathway: (S)-tetrahydrodipicolinate from L-aspartate
Step 1 of 4: aspartate kinase (EC 2.7.2.4). Genes: Sulku_0602 (E4U0H1)
  L-aspartate + ATP = 4-phospho-L-aspartate + ADP [RHEA:23776]
Step 2 of 4: aspartate-semialdehyde dehydrogenase (EC 1.2.1.11). Genes: asd (Sulku_2087, E4U2Y3)
  L-aspartate 4-semialdehyde + phosphate + NADP(+) = 4-phospho-L-aspartate + NADPH + H(+) [RHEA:24284]
Step 3 of 4: 4-hydroxy-tetrahydrodipicolinate synthase (EC 4.3.3.7). Genes: dapA (Sulku_0932, E4U2E6)
  L-aspartate 4-semialdehyde + pyruvate = (2S,4S)-4-hydroxy-2,3,4,5-tetrahydrodipicolinate + H2O + H(+) [RHEA:34171]
Step 4 of 4: 4-hydroxy-tetrahydrodipicolinate reductase (EC 1.17.1.8). Genes: dapB (Sulku_0223, E4TXX7)
  (S)-2,3,4,5-tetrahydrodipicolinate + NADP(+) + H2O = (2S,4S)-4-hydroxy-2,3,4,5-tetrahydrodipicolinate + NADPH + H(+) [RHEA:35331]
  (S)-2,3,4,5-tetrahydrodipicolinate + NAD(+) + H2O = (2S,4S)-4-hydroxy-2,3,4,5-tetrahydrodipicolinate + NADH + H(+) [RHEA:35323]

Sub-pathway: LL-2,6-diaminopimelate from (S)-tetrahydrodipicolinate (succinylase route)
Step 3 of 3: succinyl-diaminopimelate desuccinylase (EC 3.5.1.18). Genes: Sulku_0740 (E4U1H0)
  N-succinyl-(2S,6S)-2,6-diaminopimelate + H2O = (2S,6S)-2,6-diaminopimelate + succinate [RHEA:22608]

Sub-pathway: DL-2,6-diaminopimelate from LL-2,6-diaminopimelate
Step 1 of 1: diaminopimelate epimerase (EC 5.1.1.7). Genes: dapF (Sulku_0102, E4TWT9)
  (2S,6S)-2,6-diaminopimelate = meso-2,6-diaminopimelate [RHEA:15393]

Sub-pathway: L-lysine from DL-2,6-diaminopimelate
Step 1 of 1: diaminopimelate decarboxylase (EC 4.1.1.20). Genes: lysA (Sulku_1922, E4U225)
  meso-2,6-diaminopimelate + H(+) = L-lysine + CO2 [RHEA:15101]

Not placed at a step:
Other members. Genes: Sulku_0995 (E4U2S3)
